# Lipoic acid metabolism - Rhizobium esperanzae
KEGG pathway rez00785
Organism: Rhizobium esperanzae (Prokaryotes > Bacteria > Alphaproteobacteria > Rhizobium)
Projected from a reference pathway through KEGG orthologs, so not all of it need apply to this organism.
Class: Metabolism > Metabolism of cofactors and vitamins

[Pyruvate oxidation, pyruvate => acetyl-CoA (module M00307, complete in this genome)]
(1) Pyruvate + Thiamin diphosphate => 2-(alpha-Hydroxyethyl)thiamine diphosphate. Pyruvate + Thiamin diphosphate <=> 2-(alpha-Hydroxyethyl)thiamine diphosphate + CO2 (R00014, EC 1.2.4.1). Catalysed by pyruvate dehydrogenase E1 component subunit alpha: pdhA (AMJ99_CH02074); pyruvate dehydrogenase E1 component subunit beta: pdhB (AMJ99_CH02075).
(2) 2-(alpha-Hydroxyethyl)thiamine diphosphate + Enzyme N6-(lipoyl)lysine <=> [Dihydrolipoyllysine-residue acetyltransferase] S-acetyldihydrolipoyllysine + Thiamin diphosphate (R03270, EC 1.2.4.1). Catalysed by pyruvate dehydrogenase E1 component subunit alpha: pdhA; pyruvate dehydrogenase E1 component subunit beta: pdhB.
(3) [Dihydrolipoyllysine-residue acetyltransferase] S-acetyldihydrolipoyllysine => Acetyl-CoA + Enzyme N6-(dihydrolipoyl)lysine. Acetyl-CoA + Enzyme N6-(dihydrolipoyl)lysine <=> CoA + [Dihydrolipoyllysine-residue acetyltransferase] S-acetyldihydrolipoyllysine (R02569, EC 2.3.1.12). Catalysed by pyruvate dehydrogenase E2 component (dihydrolipoyllysine-residue acetyltransferase): pdhC (AMJ99_CH02076).
  Alternative to steps 1-3: Pyruvate => Acetyl-CoA. Pyruvate + CoA + NAD+ <=> Acetyl-CoA + CO2 + NADH + H+ (R00209, EC 1.2.1.104). Catalysed by pyruvate dehydrogenase E1 component subunit alpha: pdhA; pyruvate dehydrogenase E1 component subunit beta: pdhB; dihydrolipoyl dehydrogenase: AMJ99_CH04160, lpdA (AMJ99_CH02079), lpdV (AMJ99_PA00091); pyruvate dehydrogenase E2 component (dihydrolipoyllysine-residue acetyltransferase): pdhC.
(4) Enzyme N6-(dihydrolipoyl)lysine <=> Enzyme N6-(lipoyl)lysine. Enzyme N6-(dihydrolipoyl)lysine + NAD+ <=> Enzyme N6-(lipoyl)lysine + NADH + H+ (R07618, EC 1.8.1.4). Catalysed by dihydrolipoyl dehydrogenase: AMJ99_CH04160, lpdA, lpdV.

[Lipoic acid biosynthesis, plants and bacteria, octanoyl-ACP => dihydrolipoyl-E2/H (module M00881, complete in this genome)]
(1) Octanoyl-[acp] => [Lipoyl-carrier protein E2]-N6-octanoyl-L-lysine. Octanoyl-[acp] + Lipoyl-carrier protein E2 <=> [Lipoyl-carrier protein E2]-N6-octanoyl-L-lysine + Acyl-carrier protein (R12427, EC 2.3.1.181). Catalysed by lipoyl(octanoyl) transferase: lipB (AMJ99_CH02354).
(2) [Lipoyl-carrier protein E2]-N6-octanoyl-L-lysine => Enzyme N6-(dihydrolipoyl)lysine. [Lipoyl-carrier protein E2]-N6-octanoyl-L-lysine + [Fe-S] cluster scaffold protein carrying a [4Fe-4S]2+ cluster + 2 S-Adenosyl-L-methionine + 2 Reduced [2Fe-2S] ferredoxin + 8 H+ <=> Enzyme N6-(dihydrolipoyl)lysine + [Fe-S] cluster scaffold protein + 2 Hydrogen sulfide + 4 Fe2+ + 2 L-Methionine + 2 5'-Deoxyadenosine + 2 Oxidized [2Fe-2S] ferredoxin (R12423, EC 2.8.1.8). Catalysed by lipoyl synthase: lipA (AMJ99_CH02082).
(3) From the substrate of step 1: Octanoyl-[acp] => [Glycine cleavage system H]-N6-octanoyl-L-lysine. Octanoyl-[acp] + Glycine cleavage system H <=> [Glycine cleavage system H]-N6-octanoyl-L-lysine + Acyl-carrier protein (R12428, EC 2.3.1.181). Catalysed by lipoyl(octanoyl) transferase: lipB.
(4) [Glycine cleavage system H]-N6-octanoyl-L-lysine => Dihydrolipoylprotein. [Glycine cleavage system H]-N6-octanoyl-L-lysine + [Fe-S] cluster scaffold protein carrying a [4Fe-4S]2+ cluster + 2 S-Adenosyl-L-methionine + 2 Reduced [2Fe-2S] ferredoxin + 8 H+ <=> Dihydrolipoylprotein + [Fe-S] cluster scaffold protein + 2 Hydrogen sulfide + 4 Fe2+ + 2 L-Methionine + 2 5'-Deoxyadenosine + 2 Oxidized [2Fe-2S] ferredoxin (R12424, EC 2.8.1.8). Catalysed by lipoyl synthase: lipA.

[Glycine cleavage system (module M00621, complete in this genome)]
(1) Glycine + Lipoylprotein <=> [Protein]-S8-aminomethyldihydrolipoyllysine + CO2 (R03425, EC 1.4.4.2). Catalysed by glycine cleavage system P protein (glycine dehydrogenase): gcvP (AMJ99_CH02375).
(2) [Protein]-S8-aminomethyldihydrolipoyllysine + Tetrahydrofolate <=> Dihydrolipoylprotein + 5,10-Methylenetetrahydrofolate + Ammonia (R04125, EC 2.1.2.10). Catalysed by glycine cleavage system T protein (aminomethyltransferase): gcvT (AMJ99_CH02373).
(3) Dihydrolipoylprotein <=> Lipoylprotein. Dihydrolipoylprotein + NAD+ <=> Lipoylprotein + NADH + H+ (R03815, EC 1.8.1.4). Catalysed by dihydrolipoyl dehydrogenase: AMJ99_CH04160, lpdA, lpdV.
(4) From the substrate of step 2: Glycine + Tetrahydrofolate => Ammonia + 5,10-Methylenetetrahydrofolate. Glycine + Tetrahydrofolate + NAD+ <=> 5,10-Methylenetetrahydrofolate + Ammonia + CO2 + NADH + H+ (R01221, EC 1.4.1.27). Catalysed by glycine cleavage system P protein (glycine dehydrogenase): gcvP; dihydrolipoyl dehydrogenase: AMJ99_CH04160, lpdA, lpdV; glycine cleavage system T protein (aminomethyltransferase): gcvT; glycine cleavage system H protein: gcvH (AMJ99_CH02374).

[Further reactions]
  Links Enzyme N6-(dihydrolipoyl)lysine + 2-Methylpropanoyl-CoA and [Dihydrolipoyllysine-residue (2-methylpropanoyl)transferase] S-(2-methylpropanoyl)dihydrolipoyllysine. 2-Methylpropanoyl-CoA + Enzyme N6-(dihydrolipoyl)lysine <=> CoA + [Dihydrolipoyllysine-residue (2-methylpropanoyl)transferase] S-(2-methylpropanoyl)dihydrolipoyllysine (R02662, EC 2.3.1.168). Catalysed by 2-oxoisovalerate dehydrogenase E2 component (dihydrolipoyl transacylase): bkdB (AMJ99_PA00090).
  Links Enzyme N6-(dihydrolipoyl)lysine + (S)-2-Methylbutanoyl-CoA and [Dihydrolipoyllysine-residue (2-methylpropanoyl)transferase] S-(2-methylbutanoyl)dihydrolipoyllysine. (S)-2-Methylbutanoyl-CoA + Enzyme N6-(dihydrolipoyl)lysine <=> CoA + [Dihydrolipoyllysine-residue (2-methylpropanoyl)transferase] S-(2-methylbutanoyl)dihydrolipoyllysine (R03174, EC 2.3.1.168). Catalysed by 2-oxoisovalerate dehydrogenase E2 component (dihydrolipoyl transacylase): bkdB.
  Links Enzyme N6-(dihydrolipoyl)lysine + 3-Methylbutanoyl-CoA and [Dihydrolipoyllysine-residue (2-methylpropanoyl)transferase] S-(3-methylbutanoyl)dihydrolipoyllysine. 3-Methylbutanoyl-CoA + Enzyme N6-(dihydrolipoyl)lysine <=> CoA + [Dihydrolipoyllysine-residue (2-methylpropanoyl)transferase] S-(3-methylbutanoyl)dihydrolipoyllysine (R04097, EC 2.3.1.168). Catalysed by 2-oxoisovalerate dehydrogenase E2 component (dihydrolipoyl transacylase): bkdB.
  2-Oxoglutarate + Thiamin diphosphate => 3-Carboxy-1-hydroxypropyl-ThPP. 2-Oxoglutarate + Thiamin diphosphate <=> 3-Carboxy-1-hydroxypropyl-ThPP + CO2 (R00621, EC 1.2.4.2). Catalysed by 2-oxoglutarate dehydrogenase E1 component: sucA (AMJ99_CH04167).
  3-Carboxy-1-hydroxypropyl-ThPP + Enzyme N6-(lipoyl)lysine <=> [Dihydrolipoyllysine-residue succinyltransferase] S-succinyldihydrolipoyllysine + Thiamin diphosphate (R03316, EC 1.2.4.2). Catalysed by 2-oxoglutarate dehydrogenase E1 component: sucA.
  Links Thiamin diphosphate + 3-Methyl-2-oxobutanoic acid and 2-Methyl-1-hydroxypropyl-ThPP. 3-Methyl-2-oxobutanoic acid + Thiamin diphosphate <=> 2-Methyl-1-hydroxypropyl-ThPP + CO2 (R07599, EC 1.2.4.4). Catalysed by 2-oxoisovalerate dehydrogenase E1 component subunit alpha: bkdA1 (AMJ99_PA00088); 2-oxoisovalerate dehydrogenase E1 component subunit beta: bkdA2 (AMJ99_PA00089).
  Links 2-Methyl-1-hydroxypropyl-ThPP + Enzyme N6-(lipoyl)lysine and Thiamin diphosphate + [Dihydrolipoyllysine-residue (2-methylpropanoyl)transferase] S-(2-methylpropanoyl)dihydrolipoyllysine. 2-Methyl-1-hydroxypropyl-ThPP + Enzyme N6-(lipoyl)lysine <=> [Dihydrolipoyllysine-residue (2-methylpropanoyl)transferase] S-(2-methylpropanoyl)dihydrolipoyllysine + Thiamin diphosphate (R07600, EC 1.2.4.4). Catalysed by 2-oxoisovalerate dehydrogenase E1 component subunit alpha: bkdA1; 2-oxoisovalerate dehydrogenase E1 component subunit beta: bkdA2.
  Links Thiamin diphosphate + 4-Methyl-2-oxopentanoate and 3-Methyl-1-hydroxybutyl-ThPP. 4-Methyl-2-oxopentanoate + Thiamin diphosphate <=> 3-Methyl-1-hydroxybutyl-ThPP + CO2 (R07601, EC 1.2.4.4). Catalysed by 2-oxoisovalerate dehydrogenase E1 component subunit alpha: bkdA1; 2-oxoisovalerate dehydrogenase E1 component subunit beta: bkdA2.
  Links 3-Methyl-1-hydroxybutyl-ThPP + Enzyme N6-(lipoyl)lysine and Thiamin diphosphate + [Dihydrolipoyllysine-residue (2-methylpropanoyl)transferase] S-(3-methylbutanoyl)dihydrolipoyllysine. 3-Methyl-1-hydroxybutyl-ThPP + Enzyme N6-(lipoyl)lysine <=> [Dihydrolipoyllysine-residue (2-methylpropanoyl)transferase] S-(3-methylbutanoyl)dihydrolipoyllysine + Thiamin diphosphate (R07602, EC 1.2.4.4). Catalysed by 2-oxoisovalerate dehydrogenase E1 component subunit alpha: bkdA1; 2-oxoisovalerate dehydrogenase E1 component subunit beta: bkdA2.
  Links Thiamin diphosphate + (S)-3-Methyl-2-oxopentanoic acid and 2-Methyl-1-hydroxybutyl-ThPP. (S)-3-Methyl-2-oxopentanoic acid + Thiamin diphosphate <=> 2-Methyl-1-hydroxybutyl-ThPP + CO2 (R07603, EC 1.2.4.4). Catalysed by 2-oxoisovalerate dehydrogenase E1 component subunit alpha: bkdA1; 2-oxoisovalerate dehydrogenase E1 component subunit beta: bkdA2.
  Links 2-Methyl-1-hydroxybutyl-ThPP + Enzyme N6-(lipoyl)lysine and Thiamin diphosphate + [Dihydrolipoyllysine-residue (2-methylpropanoyl)transferase] S-(2-methylbutanoyl)dihydrolipoyllysine. 2-Methyl-1-hydroxybutyl-ThPP + Enzyme N6-(lipoyl)lysine <=> [Dihydrolipoyllysine-residue (2-methylpropanoyl)transferase] S-(2-methylbutanoyl)dihydrolipoyllysine + Thiamin diphosphate (R07604, EC 1.2.4.4). Catalysed by 2-oxoisovalerate dehydrogenase E1 component subunit alpha: bkdA1; 2-oxoisovalerate dehydrogenase E1 component subunit beta: bkdA2.
  [Dihydrolipoyllysine-residue succinyltransferase] S-glutaryldihydrolipoyllysine => Enzyme N6-(dihydrolipoyl)lysine + Glutaryl-CoA. Glutaryl-CoA + Enzyme N6-(dihydrolipoyl)lysine <=> CoA + [Dihydrolipoyllysine-residue succinyltransferase] S-glutaryldihydrolipoyllysine (R02571, EC 2.3.1.61). Catalysed by 2-oxoglutarate dehydrogenase E2 component (dihydrolipoamide succinyltransferase): sucB (AMJ99_CH04165).
  [Dihydrolipoyllysine-residue succinyltransferase] S-succinyldihydrolipoyllysine => Succinyl-CoA + Enzyme N6-(dihydrolipoyl)lysine. Succinyl-CoA + Enzyme N6-(dihydrolipoyl)lysine <=> CoA + [Dihydrolipoyllysine-residue succinyltransferase] S-succinyldihydrolipoyllysine (R02570, EC 2.3.1.61). Catalysed by 2-oxoglutarate dehydrogenase E2 component (dihydrolipoamide succinyltransferase): sucB.

[Modules complete in this genome]
  Glycine cleavage system (M00621)
  Pyruvate oxidation, pyruvate => acetyl-CoA (M00307)
  Lipoic acid biosynthesis, plants and bacteria, octanoyl-ACP => dihydrolipoyl-E2/H (M00881)
